A KEGG organism pathway
Organism: Halopiger xanaduensis (Prokaryotes > Archaea > Methanobacteriota > Halopiger)
Projected from a reference pathway through KEGG orthologs, so not all of it need apply to this organism.

## Genes
  Halxa_2747: DNA-(apurinic or apyrimidinic site) lyase [K03660; EC 3.2.2.-, 4.2.99.18]
  Halxa_0869: HhH-GPD family protein [K10773; EC 3.2.2.-, 4.2.99.18]
  Halxa_3856: endonuclease III [K10773; EC 3.2.2.-, 4.2.99.18]
  Halxa_1103: HhH-GPD family protein [K03575; EC 3.2.2.31]
  Halxa_2155: HhH-GPD family protein [K03575; EC 3.2.2.31]
  Halxa_1543: DNA polymerase sliding clamp [K04802]
  Halxa_3724: Flap structure-specific endonuclease [K04799; EC 3.1.-.-]
  Halxa_2706: DNA ligase [K10747; EC 6.5.1.1, 6.5.1.6, 6.5.1.7]
  Halxa_2587: HhH-GPD family protein [K01247; EC 3.2.2.21]
  Halxa_1221: Uracil-DNA glycosylase superfamily [K21929; EC 3.2.2.27]
  Halxa_1546: phage SPO1 DNA polymerase-related protein [K21929; EC 3.2.2.27]
  Halxa_2021: phage SPO1 DNA polymerase-related protein [K21929; EC 3.2.2.27]
  Halxa_2732: hypothetical protein [K21929; EC 3.2.2.27]
  Halxa_3165: uracil-DNA glycosylase superfamily [K21929; EC 3.2.2.27]
  Halxa_2254: endonuclease 4 [K01151; EC 3.1.21.2]
  Halxa_1511: phosphoesterase RecJ domain protein [K07462; EC 3.1.-.-]
  Halxa_1596: DNA ligase [K01972; EC 6.5.1.2]

This pathway is Base excision repair - Halopiger xanaduensis.
KEGG pathway hxa03410
Class: Genetic Information Processing > Replication and repair
